Fatty acid degradation - Eubacterium ventriosum
KEGG pathway evn00071
Organism: Eubacterium ventriosum (Prokaryotes > Bacteria > Clostridia > Eubacterium)
The steps and any description are KEGG's general ones. This genome's genes are matched to them by orthology.
Class: Metabolism > Lipid metabolism

Reactions
Hexanoyl-CoA => trans-Hex-2-enoyl-CoA. Hexanoyl-CoA + FAD <=> trans-Hex-2-enoyl-CoA + FADH2 (R04751, EC 1.3.8.1). Catalysed by butyryl-CoA dehydrogenase: NQ558_06900.
3-Oxohexanoyl-CoA <=> Butanoyl-CoA + Acetyl-CoA. Acetyl-CoA + Butanoyl-CoA <=> CoA + 3-Oxohexanoyl-CoA (R01177, EC 2.3.1.9). Catalysed by acetyl-CoA C-acetyltransferase: NQ558_06885.
Butanoyl-CoA => Crotonoyl-CoA. Butanoyl-CoA + FAD <=> FADH2 + Crotonoyl-CoA (R01175, EC 1.3.8.1). Catalysed by butyryl-CoA dehydrogenase: NQ558_06900.
Acetoacetyl-CoA <=> Acetyl-CoA. 2 Acetyl-CoA <=> CoA + Acetoacetyl-CoA (R00238, EC 2.3.1.9). Catalysed by acetyl-CoA C-acetyltransferase: NQ558_06885.
